superpathway of pyrimidine deoxyribonucleotides de novo biosynthesis (E. coli)

Organism: Zea mays Oh43
Source: MaizeGDB_E2P2_Oh43 E2P2 pathway table (computationally predicted pathway/genome database)

Identifier: PWY0-166
Pathway class: Pyrimidine Deoxyribonucleotide De Novo Biosynthesis
Sub-pathways: pyrimidine deoxyribonucleotides de novo biosynthesis II; pyrimidine deoxyribonucleotides de novo biosynthesis I
Evidence in the reference record: experimental

Summary (from the reference record of this pathway):
General background: The de novo biosynthesis of pyrimidine deoxyribonucleotides concerns the conversion and interconversion of the pyrimidine ribonucleotides, i.e. UDP and CDP (compare pyrimidine ribonucleotides interconversion) to their various deoxy derivatives. Pyrimidine deoxyribonucleotides are building stones of the DNA and are involved in many other cellular processes considered of vital importance for plant growth and development [PMID 16669783] [PMID 14977572]. About the pathway: Many of the enzymes involved in this pathway have not yet been characterized in Arabidopsis thaliana or in other plants in general. Insofar the pathway as a whole is not fully supported by the scientific literature. Some of the enzymes such as nucleoside-diphosphate kinases (NDK's) contributing to the depicted pathway may overlap functionally with other similar pathways. The AtNDK-2 participating in the modification of pyrimidine and purine nucleotides [PMID 12506203] [PMID 15465053] has been identified and characterized in Arabidopsis thaliana, however, the full biochemical scope in terms of suitable substrates and involvement in other biosyntheses still awaits further research. It has already been shown that NDK's influence phytochrome mediated growth and developmental processes [PMID 15561724], interact with mitogen-activated protein kinases (MAPKs) to mitigate environmental stress caused by reactive oxygen species (ROS) [PMID 12506203] and are involved in auxin-regulated processes [PMID 15927941]. The bi-functional dihydrofolat reductase (DHFR)/thymidylate synthase (TS) involved in the interconversion of dUMP and dTMP pyrimidines has been identified in Arabidopsis however its biochemically characterization remains to be carried out [PMID 8374616]. One of the enzymes committed to catalyze the first steps in this pathway, the interconversion of pyrimidines such as UDP and CDP to their deoxygenated form, i.e. ribonucleotide reductase (RNR - EC 1.17.4.1) has been found to form a heterodimer consisting of two R1 (large subunit) and two R2 (small subunit) components. The large subunit of RNR is encoded by a single gene in Arabidopsis [PMID 7821432] whereas the small subunit of RNR is encoded by a small gene family of three genes [PMID 16399800]. Both subunits have been isolated and characterized [PMID 17346262] and their molecular function to express ribonucleotide reductase activity demonstrated as a protein complex [PMID 10542051].

Reactions in order:
[pyrimidine deoxyribonucleotides de novo biosynthesis II]
1. formate + CTP + H+ => dCTP + CO2 + H2O (EC 1.1.98.6; RXN0-723)
   no enzyme is linked to this step in the database
2. H+ + H2O + dCTP => ammonium + dUTP (EC 3.5.4.13; DCTP-DEAM-RXN)
   no enzyme is linked to this step in the database
3. formate + UTP + H+ => dUTP + CO2 + H2O (EC 1.1.98.6; RXN0-724)
   no enzyme is linked to this step in the database
4. dUTP + H2O => H+ + dUMP + diphosphate (EC 3.6.1.23, 3.6.1.9; DUTP-PYROP-RXN)
   enzyme: dUTP diphosphatase, encoded by Zm00039ab052550
   follows step 2
5. a 5,10-methylenetetrahydrofolate + dUMP => dTMP + a 7,8-dihydrofolate (EC 2.1.1.45; THYMIDYLATESYN-RXN)
   enzyme: thymidylate synthase, encoded by Zm00039ab027620, Zm00039ab113300, Zm00039ab171730, Zm00039ab182040
6. ATP + dTMP => ADP + dTDP (EC 2.7.4.12, 2.7.4.13, 2.7.4.9; DTMPKI-RXN)
   no enzyme is linked to this step in the database
7. ATP + dTDP => ADP + dTTP (EC 2.7.4.6; DTDPKIN-RXN)
   enzyme: nucleoside-diphosphate kinase, encoded by Zm00039ab024040, Zm00039ab167900, Zm00039ab185000, Zm00039ab303800, Zm00039ab328620, Zm00039ab352920, Zm00039ab380130, Zm00039ab418970
8. CDP + a reduced NrdH glutaredoxin-like protein => dCDP + an oxidized NrdH glutaredoxin-like protein + H2O (EC 1.17.4.1; RIBONUCLEOSIDE-DIP-REDUCTII-RXN)
   no enzyme is linked to this step in the database
   follows step 12
9. UDP + a reduced NrdH glutaredoxin-like protein => dUDP + an oxidized NrdH glutaredoxin-like protein + H2O (EC 1.17.4.1; RXN0-722)
   no enzyme is linked to this step in the database
[pyrimidine deoxyribonucleotides de novo biosynthesis I]
10. UDP + a reduced thioredoxin => dUDP + an oxidized thioredoxin + H2O (EC 1.17.4.1; UDPREDUCT-RXN)
   enzyme: ribonucleoside-diphosphate reductase, encoded by Zm00039ab079020, Zm00039ab276670, Zm00039ab286190, Zm00039ab383390, Zm00039ab387870
11. ATP + dUDP => ADP + dUTP (EC 2.7.4.6; DUDPKIN-RXN)
   no enzyme is linked to this step in the database
12. H2O + CTP => H+ + phosphate + CDP (EC 3.6.1.15; RXN-12195)
   enzyme: nucleoside-triphosphate phosphatase, encoded by Zm00039ab002570, Zm00039ab018810, Zm00039ab032360, Zm00039ab041880, Zm00039ab400020
13. CDP + a reduced thioredoxin => dCDP + an oxidized thioredoxin + H2O (EC 1.17.4.1; CDPREDUCT-RXN)
   no enzyme is linked to this step in the database
14. ATP + dCDP => ADP + dCTP (EC 2.7.4.6; DCDPKIN-RXN)
   enzyme: nucleoside-diphosphate kinase, encoded by Zm00039ab024040, Zm00039ab167900, Zm00039ab185000, Zm00039ab303800, Zm00039ab328620, Zm00039ab352920, Zm00039ab380130, Zm00039ab418970

Genes (23): Zm00039ab052550, Zm00039ab027620, Zm00039ab113300, Zm00039ab171730, Zm00039ab182040, Zm00039ab024040, Zm00039ab167900, Zm00039ab185000, Zm00039ab303800, Zm00039ab328620, Zm00039ab352920, Zm00039ab380130, Zm00039ab418970, Zm00039ab079020, Zm00039ab276670, Zm00039ab286190, Zm00039ab383390, Zm00039ab387870, Zm00039ab002570, Zm00039ab018810, Zm00039ab032360, Zm00039ab041880, Zm00039ab400020
